Glycine biosynthesis in Sediminitomix flava

Class: Amino-acid biosynthesis. Proteins placed by automatic annotation (unreviewed entries).

Sub-pathway: glycine from L-serine
Step 1 of 1: glycine hydroxymethyltransferase (EC 2.1.2.1). Genes: glyA (BC781_109198, A0A315ZNX3)
  (6R)-5,10-methylene-5,6,7,8-tetrahydrofolate + glycine + H2O = (6S)-5,6,7,8-tetrahydrofolate + L-serine [RHEA:15481]
